Reactions with no subsystem in Aeromonas bestiarum
Subsystem of Aeromonas_bestiarum_S19_bc19_testmultiplegenomes (TheMEMOLab/SalmonMicrobialGenomeAtlas_SMGA), a genome-scale metabolic model of Aeromonas bestiarum. It holds 20 reactions and 55 genes.

reaction | equation | compartment | EC | gene rule | PMID
ATPS4r: ATP synthase (four protons for one ATP) | ADP [cytosol] + 4 H+ [extracellular space] + phosphate [cytosol] <-> ATP [cytosol] + H2O [cytosol] + 3 H+ [cytosol] | several | 3.6.3.14 | Aeromonas_bestiarum_S19_bc19__testmultiplegenomes.RAST.CDS.1718 or Aeromonas_bestiarum_S19_bc19__testmultiplegenomes.RAST.CDS.1719 or (Aeromonas_bestiarum_S19_bc19__testmultiplegenomes.RAST.CDS.1715 and Aeromonas_bestiarum_S19_bc19__testmultiplegenomes.RAST.CDS.1721 and Aeromonas_bestiarum_S19_bc19__testmultiplegenomes.RAST.CDS.1713 and Aeromonas_bestiarum_S19_bc19__testmultiplegenomes.RAST.CDS.1716 and Aeromonas_bestiarum_S19_bc19__testmultiplegenomes.RAST.CDS.1714 and Aeromonas_bestiarum_S19_bc19__testmultiplegenomes.RAST.CDS.1717) or Aeromonas_bestiarum_S19_bc19__testmultiplegenomes.RAST.CDS.1720 | -
ENTCS: enterochelin synthase | 3 (2,3-Dihydroxybenzoyl)adenylate + 3 L-seryl-AMP -> 6 AMP + Enterochelin + 9 H+ | cytosol | - | Aeromonas_bestiarum_S19_bc19__testmultiplegenomes.RAST.CDS.3950 | -
FDH2: formate dehydrogenase (quinone-8: 2 protons) | Formate [cytosol] + 3 H+ [cytosol] + Ubiquinone-8 [cytosol] -> CO2 [cytosol] + 2 H+ [extracellular space] + Ubiquinol-8 [cytosol] | several | 1.2.2.1 | Aeromonas_bestiarum_S19_bc19__testmultiplegenomes.RAST.CDS.409 and (Aeromonas_bestiarum_S19_bc19__testmultiplegenomes.RAST.CDS.3924 or Aeromonas_bestiarum_S19_bc19__testmultiplegenomes.RAST.CDS.3923) | -
FLVR: flavin reductase | H+ + NADPH + Riboflavin -> NADP+ + Reduced riboflavin | cytosol | 1.5.1.30, 1.5.1.41 | Aeromonas_bestiarum_S19_bc19__testmultiplegenomes.RAST.CDS.1673 | -
FLVRx: flavin reductase (NAD) | H+ + NADH + Riboflavin -> NAD+ + Reduced riboflavin | cytosol | 1.5.1.36, 1.5.1.41 | Aeromonas_bestiarum_S19_bc19__testmultiplegenomes.RAST.CDS.1673 | -
FRDO: frdo | Reduced ferredoxin + NADP+ -> Oxidized ferredoxin + H+ + NADPH | cytosol | 1.18.1.2 | Aeromonas_bestiarum_S19_bc19__testmultiplegenomes.RAST.CDS.1009 | -
HYD1: hydrogenase (ubiquinone-8: 2 protons) | Hydrogen [cytosol] + 2 H+ [cytosol] + Ubiquinone-8 [cytosol] -> 2 H+ [extracellular space] + Ubiquinol-8 [cytosol] | several | - | (Aeromonas_bestiarum_S19_bc19__testmultiplegenomes.RAST.CDS.98 or Aeromonas_bestiarum_S19_bc19__testmultiplegenomes.RAST.CDS.2429) and Aeromonas_bestiarum_S19_bc19__testmultiplegenomes.RAST.CDS.3912 and Aeromonas_bestiarum_S19_bc19__testmultiplegenomes.RAST.CDS.3915 and Aeromonas_bestiarum_S19_bc19__testmultiplegenomes.RAST.CDS.3913 and Aeromonas_bestiarum_S19_bc19__testmultiplegenomes.RAST.CDS.3914 | -
NADH5: NADH dehydrogenase (ubiquinone-8 ) | H+ + NADH + Ubiquinone-8 -> NAD+ + Ubiquinol-8 | cytosol | - | (Aeromonas_bestiarum_S19_bc19__testmultiplegenomes.RAST.CDS.4444 or Aeromonas_bestiarum_S19_bc19__testmultiplegenomes.RAST.CDS.1480) or Aeromonas_bestiarum_S19_bc19__testmultiplegenomes.RAST.CDS.1005 or Aeromonas_bestiarum_S19_bc19__testmultiplegenomes.RAST.CDS.2451 | -
NADH6: NADH dehydrogenase (ubiquinone-8 & 3.5 protons) | 4.5 H+ [cytosol] + NADH [cytosol] + Ubiquinone-8 [cytosol] -> 3.5 H+ [extracellular space] + NAD+ [cytosol] + Ubiquinol-8 [cytosol] | several | 1.6.5.3 | Aeromonas_bestiarum_S19_bc19__testmultiplegenomes.RAST.CDS.4673 and Aeromonas_bestiarum_S19_bc19__testmultiplegenomes.RAST.CDS.4677 and Aeromonas_bestiarum_S19_bc19__testmultiplegenomes.RAST.CDS.4683 and Aeromonas_bestiarum_S19_bc19__testmultiplegenomes.RAST.CDS.4676 and Aeromonas_bestiarum_S19_bc19__testmultiplegenomes.RAST.CDS.4681 and Aeromonas_bestiarum_S19_bc19__testmultiplegenomes.RAST.CDS.4678 and Aeromonas_bestiarum_S19_bc19__testmultiplegenomes.RAST.CDS.4674 and Aeromonas_bestiarum_S19_bc19__testmultiplegenomes.RAST.CDS.4674 and Aeromonas_bestiarum_S19_bc19__testmultiplegenomes.RAST.CDS.4675 and Aeromonas_bestiarum_S19_bc19__testmultiplegenomes.RAST.CDS.4684 and Aeromonas_bestiarum_S19_bc19__testmultiplegenomes.RAST.CDS.4679 and Aeromonas_bestiarum_S19_bc19__testmultiplegenomes.RAST.CDS.4680 and Aeromonas_bestiarum_S19_bc19__testmultiplegenomes.RAST.CDS.4672 and Aeromonas_bestiarum_S19_bc19__testmultiplegenomes.RAST.CDS.4682 | -
NADH9: NADH dehydrogenase (demethylmenaquinone-8 & 0 protons) | 2-Demethylmenaquinone 8 + H+ + NADH -> 2-Demethylmenaquinol 8 + NAD+ | cytosol | - | Aeromonas_bestiarum_S19_bc19__testmultiplegenomes.RAST.CDS.1480 or Aeromonas_bestiarum_S19_bc19__testmultiplegenomes.RAST.CDS.4444 | -
NO3R1: Nitrate reductase (Ubiquinol-8) | 2 H+ [cytosol] + Nitrate [cytosol] + Ubiquinol-8 [cytosol] -> H2O [cytosol] + 2 H+ [extracellular space] + Nitrite [cytosol] + Ubiquinone-8 [cytosol] | several | - | (Aeromonas_bestiarum_S19_bc19__testmultiplegenomes.RAST.CDS.164 and Aeromonas_bestiarum_S19_bc19__testmultiplegenomes.RAST.CDS.165 and Aeromonas_bestiarum_S19_bc19__testmultiplegenomes.RAST.CDS.163 and Aeromonas_bestiarum_S19_bc19__testmultiplegenomes.RAST.CDS.162) or (Aeromonas_bestiarum_S19_bc19__testmultiplegenomes.RAST.CDS.197 and Aeromonas_bestiarum_S19_bc19__testmultiplegenomes.RAST.CDS.194 and Aeromonas_bestiarum_S19_bc19__testmultiplegenomes.RAST.CDS.195 and Aeromonas_bestiarum_S19_bc19__testmultiplegenomes.RAST.CDS.196) or Aeromonas_bestiarum_S19_bc19__testmultiplegenomes.RAST.CDS.2637 | -
NTRIR2x: nitrite Reductase (NADH) | 5 H+ + 3 NADH + Nitrite -> 2 H2O + 3 NAD+ + Ammonium | cytosol | 1.7.1.15, 1.7.1.4 | (Aeromonas_bestiarum_S19_bc19__testmultiplegenomes.RAST.CDS.2643 or Aeromonas_bestiarum_S19_bc19__testmultiplegenomes.RAST.CDS.1533) and Aeromonas_bestiarum_S19_bc19__testmultiplegenomes.RAST.CDS.2637 and (Aeromonas_bestiarum_S19_bc19__testmultiplegenomes.RAST.CDS.2644 or Aeromonas_bestiarum_S19_bc19__testmultiplegenomes.RAST.CDS.1534) | -
NTRIR2y: Nitrite reductase (NADP) | 5 H+ + 3 NADPH + Nitrite -> 2 H2O + 3 NADP+ + Ammonium | cytosol | 1.7.1.4 | (Aeromonas_bestiarum_S19_bc19__testmultiplegenomes.RAST.CDS.1534 or Aeromonas_bestiarum_S19_bc19__testmultiplegenomes.RAST.CDS.2644) or (Aeromonas_bestiarum_S19_bc19__testmultiplegenomes.RAST.CDS.2643 or Aeromonas_bestiarum_S19_bc19__testmultiplegenomes.RAST.CDS.1533) | -
NTRIR5: Cytochrome c nitrite reductase | 6 Ferricytochrome c + 2 H2O + Ammonium <-> 6 Ferrocytochrome C + 8 H+ + Nitrite | cytosol | - | Aeromonas_bestiarum_S19_bc19__testmultiplegenomes.RAST.CDS.4372 | -
PPK2: polyphosphate kinase | ATP + Diphosphate -> ADP + triphosphate(5-) | cytosol | - | Aeromonas_bestiarum_S19_bc19__testmultiplegenomes.RAST.CDS.3404 | -
PPKr: polyphosphate kinase | ATP + phosphate <-> ADP + Diphosphate | cytosol | - | Aeromonas_bestiarum_S19_bc19__testmultiplegenomes.RAST.CDS.3404 | -
NADH10: NADH dehydrogenase (menaquinone-8 & 0 protons) | H+ + Menaquinone 8 + NADH -> Menaquinol 8 + NAD+ | cytosol | - | Aeromonas_bestiarum_S19_bc19__testmultiplegenomes.RAST.CDS.4444 or Aeromonas_bestiarum_S19_bc19__testmultiplegenomes.RAST.CDS.1480 | -
NO3R2: Nitrate reductase (Menaquinol-8) | 2 H+ [cytosol] + Menaquinol 8 [cytosol] + Nitrate [cytosol] -> H2O [cytosol] + 2 H+ [extracellular space] + Menaquinone 8 [cytosol] + Nitrite [cytosol] | several | - | (Aeromonas_bestiarum_S19_bc19__testmultiplegenomes.RAST.CDS.195 and Aeromonas_bestiarum_S19_bc19__testmultiplegenomes.RAST.CDS.196 and Aeromonas_bestiarum_S19_bc19__testmultiplegenomes.RAST.CDS.194 and Aeromonas_bestiarum_S19_bc19__testmultiplegenomes.RAST.CDS.197) or Aeromonas_bestiarum_S19_bc19__testmultiplegenomes.RAST.CDS.2637 or (Aeromonas_bestiarum_S19_bc19__testmultiplegenomes.RAST.CDS.1533 or Aeromonas_bestiarum_S19_bc19__testmultiplegenomes.RAST.CDS.2643) | -
bio1 | 0.00280616 10-Formyltetrahydrofolate + 0.00280616 2-Demethylmenaquinone 8 + 0.00280616 5-Methyltetrahydrofolate + 0.00280616 acyl carrier protein + 0.0250106 Peptidoglycan polymer (n subunits) + 0.00280616 Adenosylcobalamin + 0.427934 L-alanine + 0.00280616 S-Adenosyl-L-methionine + 0.246697 L-arginine + 0.200831 L-asparagine + 0.200831 L-aspartate + 40.1102 ATP + 0.00280616 Biotin + 0.00280616 calcium(2+) + 0.00280616 Chloride + 0.0311453 cardiolipin (tetraoctadecanoyl, n-C18:0) + 0.00280616 CoA + 0.00280616 Co2+ + 0.0250106 core oligosaccharide lipid A + 0.0841036 CTP + 0.00280616 Cu2+ + 0.0761465 L-cysteine + 0.0128473 dATP + 0.0191908 dCTP + 0.0191908 dGTP + DNA replication + 0.0128473 dTTP + 0.00280616 FAD + 0.00280616 Fe2+ + 0.00280616 Fe3+ + 0.00280616 FMN + 0.219088 L-glutamine + 0.219088 L-glutamate + 0.50987 Glycine + 0.00280616 Reduced glutathione + 0.135407 GTP + 35.5403 H2O + 0.0792636 L-histidine + 0.241799 L-isoleucine + 0.00280616 potassium + 0.375389 L-leucine + 0.285438 L-lysine + 0.127801 L-methionine + 0.00280616 magnesium + 0.00280616 Mn2+ + 0.00280616 Menaquinone 8 + 0.00280616 NAD+ + 0.00280616 NADP+ + 0.0311453 phosphatidylethanolamine (dioctadecanoyl, n-C18:0) + 0.0311453 Phosphatidylglycerol (dioctadecanoyl, n-C18:0) + 0.154519 L-phenylalanine + 0.00280616 Protoheme + 0.184355 L-proline + Protein biosynthesis + 0.00280616 Putrescine + 0.00280616 Pyridoxal 5-phosphate + 0.00280616 Ubiquinone-8 + 0.00280616 Riboflavin + RNA transcription + 0.179456 L-serine + 0.00280616 Siroheme + 0.00280616 sulfate + 0.00280616 Spermidine + 0.00280616 5,6,7,8-Tetrahydrofolate + 0.00280616 Thiamine diphosphate + 0.211073 L-threonine + 0.0472019 L-tryptophan + 0.120677 L-tyrosine + 0.00280616 UDP-N-acetyl-alpha-D-glucosamine(2-) + 0.0250106 Undecaprenyl diphosphate + 0.0908319 UTP + 0.352233 L-valine + 0.00280616 Zinc -> 0.0250106 Peptidoglycan polymer (n-1 subunits) + 40 ADP + 0.00280616 apoprotein + Produced biomass + 0.00280616 Cobinamide + 0.00280616 5,6-Dimethylbenzimidazole + 40 H+ + 39.9972 phosphate + 0.484594 Diphosphate | cytosol | - | - | -
TMAOR1: Trimethylamine N-oxide reductase (menaquinol 8) | H+ + Menaquinol 8 + Trimethylamine N-oxide -> H2O + Menaquinone 8 + trimethylamine | cytosol | - | Aeromonas_bestiarum_S19_bc19__testmultiplegenomes.RAST.CDS.1454 or Aeromonas_bestiarum_S19_bc19__testmultiplegenomes.RAST.CDS.1455 | -